Vesicle trafficking > exocytic trafficking > secretory vesicle trafficking > ECHIDNA-YIP trafficking complex > component ECHIDNA
Allium sativum, MapMan bin assignment (PLAZA 5.0)

Identifier: 22.5.3.2.1
Parent bin: Vesicle trafficking > exocytic trafficking > secretory vesicle trafficking > ECHIDNA-YIP trafficking complex

Genes assigned to this bin (3):
- Asa0G05899
- Asa7G05031
- Asa0G05900
